Organism: Prunus mume
Source: PlantRegMap
Method: promoter scan with the factor's binding motif, no further support

Genes with the motif in their promoter (605):
LOC103318630, LOC103318673, LOC103318684, LOC103318731, LOC103318748, LOC103318749, LOC103318782, LOC103318795, LOC103318817, LOC103318834, LOC103318856, LOC103318881, LOC103319023, LOC103319036, LOC103319051, LOC103319108, LOC103319199, LOC103319212, LOC103319300, LOC103319390, LOC103319413, LOC103319446, LOC103319492, LOC103319565, LOC103319605,
LOC103319645, LOC103319726, LOC103319759, LOC103319800, LOC103319825, LOC103319840, LOC103319860, LOC103319939, LOC103319947, LOC103320073, LOC103320159, LOC103320250, LOC103320286, LOC103320331, LOC103320368, LOC103320379, LOC103320406, LOC103320414, LOC103320488, LOC103320587, LOC103320599, LOC103320706, LOC103320812, LOC103320822, LOC103320825,
LOC103320936, LOC103321012, LOC103321014, LOC103321080, LOC103321133, LOC103321144, LOC103321145, LOC103321188, LOC103321211, LOC103321348, LOC103321364, LOC103321381, LOC103321477, LOC103321494, LOC103321514, LOC103321583, LOC103321602, LOC103321615, LOC103321656, LOC103321697, LOC103321902, LOC103321967, LOC103322007, LOC103322011, LOC103322078,
LOC103322086, LOC103322116, LOC103322124, LOC103322139, LOC103322185, LOC103322186, LOC103322234, LOC103322240, LOC103322305, LOC103322363, LOC103322413, LOC103322558, LOC103322568, LOC103322651, LOC103322658, LOC103322699, LOC103322770, LOC103322873, LOC103322953, LOC103322961, LOC103322962, LOC103322977, LOC103322997, LOC103323079, LOC103323170,
LOC103323259, LOC103323279, LOC103323282, LOC103323327, LOC103323360, LOC103323396, LOC103323421, LOC103323432, LOC103323447, LOC103323467, LOC103323489, LOC103323507, LOC103323647, LOC103323674, LOC103323687, LOC103323768, LOC103323772, LOC103323797, LOC103323861, LOC103323925, LOC103324036, LOC103324193, LOC103324223, LOC103324256, LOC103324277,
LOC103324392, LOC103324409, LOC103324519, LOC103324540, LOC103324549, LOC103324687, LOC103324696, LOC103324714, LOC103324715, LOC103324724, LOC103324730, LOC103324739, LOC103324766, LOC103324803, LOC103324922, LOC103324923, LOC103324943, LOC103325048, LOC103325093, LOC103325114, LOC103325138, LOC103325257, LOC103325258, LOC103325290, LOC103325349,
LOC103325351, LOC103325359, LOC103325396, LOC103325422, LOC103325468, LOC103325559, LOC103325560, LOC103325596, LOC103325646, LOC103325689, LOC103325719, LOC103325898, LOC103325991, LOC103325994, LOC103326061, LOC103326066, LOC103326076, LOC103326295, LOC103326312, LOC103326323, LOC103326341, LOC103326360, LOC103326400, LOC103326433, LOC103326478,
LOC103326492, LOC103326500, LOC103326501, LOC103326581, LOC103326609, LOC103326629, LOC103326673, LOC103326840, LOC103326849, LOC103326871, LOC103326906, LOC103326995, LOC103327069, LOC103327090, LOC103327099, LOC103327116, LOC103327119, LOC103327138, LOC103327142, LOC103327156, LOC103327163, LOC103327214, LOC103327222, LOC103327228, LOC103327229,
LOC103327231, LOC103327273, LOC103327313, LOC103327546, LOC103327558, LOC103327598, LOC103327625, LOC103327653, LOC103327747, LOC103327764, LOC103327765, LOC103327775, LOC103327811, LOC103327886, LOC103327887, LOC103327940, LOC103327979, LOC103327986, LOC103328009, LOC103328229, LOC103328250, LOC103328307, LOC103328313, LOC103328315, LOC103328334,
LOC103328370, LOC103328414, LOC103328415, LOC103328441, LOC103328444, LOC103328480, LOC103328630, LOC103328635, LOC103328640, LOC103328657, LOC103328669, LOC103328685, LOC103328688, LOC103328695, LOC103328697, LOC103328807, LOC103328902, LOC103329025, LOC103329052, LOC103329058, LOC103329157, LOC103329182, LOC103329223, LOC103329407, LOC103329479,
LOC103329523, LOC103329525, LOC103329529, LOC103329678, LOC103329679, LOC103329729, LOC103329793, LOC103329865, LOC103329911, LOC103329917, LOC103329998, LOC103330027, LOC103330198, LOC103330224, LOC103330237, LOC103330259, LOC103330396, LOC103330435, LOC103330453, LOC103330537, LOC103330596, LOC103330617, LOC103330619, LOC103330685, LOC103330691,
LOC103330743, LOC103330848, LOC103330852, LOC103330976, LOC103331001, LOC103331058, LOC103331065, LOC103331084, LOC103331125, LOC103331187, LOC103331200, LOC103331210, LOC103331283, LOC103331314, LOC103331371, LOC103331521, LOC103331578, LOC103331621, LOC103331623, LOC103331796, LOC103331811, LOC103331821, LOC103331870, LOC103331939, LOC103331991,
LOC103332031, LOC103332053, LOC103332159, LOC103332163, LOC103332193, LOC103332230, LOC103332277, LOC103332306, LOC103332311, LOC103332323, LOC103332329, LOC103332339, LOC103332359, LOC103332409, LOC103332508, LOC103332598, LOC103332616, LOC103332706, LOC103332865, LOC103332998, LOC103333023, LOC103333031, LOC103333047, LOC103333080, LOC103333148,
LOC103333149, LOC103333208, LOC103333214, LOC103333286, LOC103333343, LOC103333375, LOC103333396, LOC103333539, LOC103333540, LOC103333571, LOC103333685, LOC103333744, LOC103333745, LOC103333773, LOC103333776, LOC103333807, LOC103333942, LOC103333973, LOC103334004, LOC103334106, LOC103334126, LOC103334131, LOC103334213, LOC103334214, LOC103334228,
LOC103334244, LOC103334245, LOC103334383, LOC103334393, LOC103334417, LOC103334441, LOC103334505, LOC103334566, LOC103334571, LOC103334576, LOC103334630, LOC103334633, LOC103334678, LOC103334690, LOC103334749, LOC103334794, LOC103334819, LOC103334977, LOC103334987, LOC103335010, LOC103335069, LOC103335097, LOC103335131, LOC103335142, LOC103335255,
LOC103335294, LOC103335295, LOC103335308, LOC103335317, LOC103335351, LOC103335358, LOC103335491, LOC103335531, LOC103335610, LOC103335618, LOC103335653, LOC103335770, LOC103335827, LOC103335901, LOC103335931, LOC103335950, LOC103335995, LOC103336059, LOC103336092, LOC103336188, LOC103336302, LOC103336313, LOC103336319, LOC103336322, LOC103336332,
LOC103336368, LOC103336451, LOC103336470, LOC103336531, LOC103336591, LOC103336642, LOC103336769, LOC103336778, LOC103336808, LOC103336809, LOC103336845, LOC103336853, LOC103336923, LOC103336982, LOC103336994, LOC103337017, LOC103337022, LOC103337085, LOC103337111, LOC103337165, LOC103337196, LOC103337219, LOC103337355, LOC103337404, LOC103337538,
LOC103337628, LOC103337673, LOC103337688, LOC103337720, LOC103337722, LOC103337819, LOC103337823, LOC103337837, LOC103337897, LOC103337961, LOC103337986, LOC103338023, LOC103338262, LOC103338427, LOC103338554, LOC103338744, LOC103338751, LOC103338797, LOC103338870, LOC103338958, LOC103339053, LOC103339147, LOC103339168, LOC103339220, LOC103339230,
LOC103339384, LOC103339603, LOC103339799, LOC103339835, LOC103339842, LOC103339869, LOC103339881, LOC103339914, LOC103339958, LOC103339978, LOC103340008, LOC103340081, LOC103340091, LOC103340139, LOC103340205, LOC103340210, LOC103340252, LOC103340254, LOC103340271, LOC103340531, LOC103340588, LOC103340669, LOC103340706, LOC103340777, LOC103340878,
LOC103340902, LOC103340918, LOC103340923, LOC103340990, LOC103341015, LOC103341016, LOC103341047, LOC103341303, LOC103341350, LOC103341351, LOC103341414, LOC103341430, LOC103341513, LOC103341530, LOC103341552, LOC103341604, LOC103341635, LOC103341643, LOC103341645, LOC103341688, LOC103341735, LOC103341821, LOC103341877, LOC103341895, LOC103341924,
LOC103342040, LOC103342120, LOC103342158, LOC103342223, LOC103342247, LOC103342260, LOC103342316, LOC103342341, LOC103342342, LOC103342352, LOC103342394, LOC103342421, LOC103342521, LOC103342612, LOC103342630, LOC103342672, LOC103342693, LOC103342809, LOC103342858, LOC103342938, LOC103342969, LOC103343052, LOC103343328, LOC103343417, LOC103343421,
LOC103343436, LOC103343465, LOC103343531, LOC103343576, LOC103343584, LOC103343643, LOC103343662, LOC103343695, LOC103343730, LOC103343814, LOC103343816, LOC103343859, LOC103343939, LOC103343941, LOC103343957, LOC103344029, LOC103344036, LOC103344067, LOC103344097, LOC103344111, LOC103344128, LOC103344147, LOC103344150, LOC103344154, LOC103344292,
LOC103344362, LOC103344467, LOC103344538, LOC103344584, LOC103344596, LOC103344604, LOC103344619, LOC107880066, LOC107880072, LOC107880104, LOC107880127, LOC107880268, LOC107880276, LOC107880293, LOC107880326, LOC107880496, LOC107880500, LOC107880513, LOC107880514, LOC107880528, LOC107880551, LOC107880685, LOC107880695, LOC107880745, LOC107880813,
LOC107880828, LOC107880882, LOC107880887, LOC107880905, LOC107880917, LOC107881002, LOC107881010, LOC107881017, LOC107881119, LOC107881127, LOC107881149, LOC107881207, LOC107881226, LOC107881235, LOC107881321, LOC107881329, LOC107881337, LOC107881377, LOC107881418, LOC107881577, LOC107881615, LOC107881874, LOC107881911, LOC107882062, LOC107882079,
TRNAD-GUC, TRNAE-UUC, TRNAF-GAA, TRNAL-AAG, TRNAN-GUU

Regulon: LOC103326540 targets
Product: ethylene-responsive transcription factor 3-like
